# Phytohormone action > salicylic acid > perception and signal transduction

Organism: Lactuca sativa
Source: MapMan bin assignment (PLAZA 5.0)

Phytohormone action > salicylic acid > perception and signal transduction > receptor protein (NPR3/4) (2):
Lsat_1_v5_gn_8_117861, Lsat_1_v5_gn_5_36521

Phytohormone action > salicylic acid > perception and signal transduction > receptor protein (NPR1) (1):
Lsat_1_v5_gn_5_142961

Identifier: 11.8.2
Parent bin: Phytohormone action > salicylic acid
Child terms with annotated genes: Phytohormone action > salicylic acid > perception and signal transduction > receptor protein (NPR3/4) (2); Phytohormone action > salicylic acid > perception and signal transduction > receptor protein (NPR1) (1)
